Pathway: Acarbose and validamycin biosynthesis - Faecalibacterium wellingii
KEGG pathway fah00525
Organism: Faecalibacterium wellingii (Prokaryotes > Bacteria > Clostridia > Faecalibacterium)
Derived from the reference map by orthology, which does not show that the pathway is active here.
Only part of this genome's gene assignments is listed here.
Class: Metabolism > Biosynthesis of other secondary metabolites

Reactions
* D-Glucose 1-phosphate => dTDP-glucose. dTTP + D-Glucose 1-phosphate <=> Diphosphate + dTDP-glucose (R02328, EC 2.7.7.24). Catalysed by glucose-1-phosphate thymidylyltransferase: rfbA (MTP37_03130).
* dTDP-glucose => dTDP-4-oxo-6-deoxy-D-glucose. dTDP-glucose <=> dTDP-4-oxo-6-deoxy-D-glucose + H2O (R06513, EC 4.2.1.46). Catalysed by dTDP-glucose 4,6-dehydratase: rfbB (MTP37_03145).
